Pathway: Carbapenem biosynthesis - Candidatus Pelagibacter giovannonii
KEGG pathway peg00332
Organism: Candidatus Pelagibacter giovannonii (Prokaryotes > Bacteria > Alphaproteobacteria > Pelagibacter)
Projected from a reference pathway through KEGG orthologs, so not all of it need apply to this organism.
Class: Metabolism > Biosynthesis of other secondary metabolites

Reactions:
  L-Glutamate => L-Glutamyl 5-phosphate. ATP + L-Glutamate <=> ADP + L-Glutamyl 5-phosphate (R00239, EC 2.7.2.11). Catalysed by glutamate 5-kinase: E5R92_05210.
  L-Glutamyl 5-phosphate => L-Glutamate 5-semialdehyde. L-Glutamate 5-semialdehyde + Orthophosphate + NADP+ <=> L-Glutamyl 5-phosphate + NADPH + H+ (R03313, EC 1.2.1.41). Catalysed by glutamate-5-semialdehyde dehydrogenase: E5R92_05205.
